Organism: Rodentibacter rarus. Proteins placed by automatic annotation (unreviewed entries).

Sub-pathway: malonyl-CoA from acetyl-CoA
Step 1 of 1: acetyl-CoA carboxytransferase (EC 2.1.3.15). Genes: accD (BKK50_08850, A0A1V3IIN2), accA (BKK50_00210, A0A1V3ITD7)
  N(6)-carboxybiotinyl-L-lysyl-[protein] + acetyl-CoA = N(6)-biotinyl-L-lysyl-[protein] + malonyl-CoA [RHEA:54728]

Pathway: malonyl-CoA biosynthesis (lipid metabolism) in Rodentibacter rarus.
